A KEGG organism pathway
Organism: Lysobacter firmicutimachus (Prokaryotes > Bacteria > other Gammaproteobacteria > Lysobacter)
The steps and any description are KEGG's general ones. This genome's genes are matched to them by orthology.
Only part of this genome's gene assignments is listed here.

Reaction sequence 1 (genes listed for only part of it):
Step 1: L-Methionine => S-Adenosyl-L-methionine. Orthophosphate + Diphosphate + S-Adenosyl-L-methionine <=> ATP + L-Methionine + H2O (R00177, EC 2.5.1.6). Catalysed by S-adenosylmethionine synthetase: metK (ABU614_00370).
Step 2: S-Adenosyl-L-methionine => S-Adenosyl-L-homocysteine. Reaction R04858.
Step 3: S-Adenosyl-L-homocysteine => L-Homocysteine. S-Adenosyl-L-homocysteine + H2O <=> Adenosine + L-Homocysteine (R00192, EC 3.13.2.1). Catalysed by adenosylhomocysteinase: ahcY (ABU614_00400).
Step 4: L-Serine + L-Homocysteine => L-Cystathionine. Reaction R01290.

Further reactions:
- S-Adenosyl-L-methionine => S-Adenosylmethioninamine. S-Adenosyl-L-methionine + H+ <=> S-Adenosylmethioninamine + CO2 (R00178, EC 4.1.1.50). Catalysed by S-adenosylmethionine decarboxylase: speD (ABU614_11100).
- S-Methyl-5-thio-D-ribose 1-phosphate <=> S-Methyl-5-thio-D-ribulose 1-phosphate (R04420, EC 5.3.1.23). Catalysed by methylthioribose-1-phosphate isomerase: mtnA (ABU614_18725).
- L-Aspartate => 4-Phospho-L-aspartate. ATP + L-Aspartate <=> ADP + 4-Phospho-L-aspartate (R00480, EC 2.7.2.4). Catalysed by bifunctional aspartokinase / homoserine dehydrogenase 1: thrA (ABU614_02395).
- L-Aspartate 4-semialdehyde <=> L-Homoserine. L-Homoserine + NAD+ <=> L-Aspartate 4-semialdehyde + NADH + H+ (R01773, EC 1.1.1.3). Catalysed by bifunctional aspartokinase / homoserine dehydrogenase 1: thrA.
- L-Aspartate 4-semialdehyde <=> L-Homoserine. L-Homoserine + NADP+ <=> L-Aspartate 4-semialdehyde + NADPH + H+ (R01775, EC 1.1.1.3). Catalysed by bifunctional aspartokinase / homoserine dehydrogenase 1: thrA.
- L-Homocysteine => L-Methionine. 5-Methyltetrahydropteroyltri-L-glutamate + L-Homocysteine <=> Tetrahydropteroyltri-L-glutamate + L-Methionine (R04405, EC 2.1.1.14). Catalysed by 5-methyltetrahydropteroyltriglutamate--homocysteine methyltransferase: metE (ABU614_01885).
- O-Acetyl-L-serine + Hydrogen sulfide => L-Cysteine. O-Acetyl-L-serine + Hydrogen sulfide <=> L-Cysteine + Acetate (R00897, EC 2.5.1.47). Catalysed by cysteine synthase: cysK (ABU614_00600), cysK (ABU614_22880).
- O-Phospho-L-serine <=> 3-Phosphonooxypyruvate. O-Phospho-L-serine + 2-Oxoglutarate <=> 3-Phosphonooxypyruvate + L-Glutamate (R04173, EC 2.6.1.52). Catalysed by phosphoserine aminotransferase: serC (ABU614_16260).
- O-Phospho-L-serine => L-Cysteine. O-Phospho-L-serine + Hydrogen sulfide <=> L-Cysteine + Orthophosphate (R07274, EC 2.5.1.47). Catalysed by cysteine synthase: cysK.

This pathway is Cysteine and methionine metabolism - Lysobacter firmicutimachus.
KEGG pathway lfh00270
Class: Metabolism > Amino acid metabolism
